Organism: Gordonia namibiensis NBRC 108229. Proteins placed by automatic annotation (unreviewed entries).

Sub-pathway: 1,4-dihydroxy-2-naphthoate from chorismate
Step 2 of 7: 2-succinyl-5-enolpyruvyl-6-hydroxy-3-cyclohexene-1-carboxylic-acid synthase (EC 2.2.1.9). Genes: menD (GONAM_06_00730, K6VRW9)
  isochorismate + 2-oxoglutarate + H(+) = 5-enolpyruvoyl-6-hydroxy-2-succinyl-cyclohex-3-ene-1-carboxylate + CO2 [RHEA:25593]
Step 4 of 7: o-succinylbenzoate synthase (EC 4.2.1.113). Genes: menC (GONAM_11_00520, K6X671)
  (1R,6R)-6-hydroxy-2-succinyl-cyclohexa-2,4-diene-1-carboxylate = 2-succinylbenzoate + H2O [RHEA:10196]
Step 6 of 7: 1,4-dihydroxy-2-naphthoyl-CoA synthase (EC 4.1.3.36). Genes: menB (GONAM_06_00840, K6XJF3), menB (GONAM_27_00330, K6XRM4)
  2-succinylbenzoyl-CoA + H(+) = 1,4-dihydroxy-2-naphthoyl-CoA + H2O [RHEA:26562]

Pathway: 1,4-dihydroxy-2-naphthoate biosynthesis (quinol/quinone metabolism) in Gordonia namibiensis NBRC 108229.
